Pentose phosphate pathway in Candidatus Saccharibacteria bacterium GW2011 GWC2 44 17

Genome GCA_001029695.1 (Other_Bacteria); 4 of 8 orthologous groups present.

- Zwf, Glucose-6-phosphate dehydrogenase (COG0364; EC 1.1.1.49): UW38_C0001G0819 (AKM80658.1, 425 aa)
  D-glucose 6-phosphate + NADP(+) = 6-phospho-D-glucono-1,5-lactone + NADPH + H(+)
- Pgl, 6-phosphogluconolactonase (COG0363; EC 3.1.1.31): UW38_C0001G0550 (AKM80399.1, 237 aa)
  6-phospho-D-glucono-1,5-lactone + H2O = 6-phospho-D-gluconate + H(+)
- Rpe, Ribulose-5-phosphate 3-epimerase (COG0036; EC 5.1.3.1): UW38_C0001G0293 (AKM80156.1, 214 aa)
  D-ribulose 5-phosphate = D-xylulose 5-phosphate
- RpiB, Ribose 5-phosphate isomerase B (COG0698; EC 5.3.1.6): UW38_C0001G0294 (AKM80157.1, 150 aa)
  aldehydo-D-ribose 5-phosphate = D-ribulose 5-phosphate
Not found in this genome: Gnd (COG0362), RpiA (COG0120), TktA (COG0021), TalB (COG0176)
